Pathway: Tryptophan metabolism - Cylindrospermopsis curvispora
KEGG pathway ccur00380
Organism: Cylindrospermopsis curvispora (Prokaryotes > Bacteria > Cyanobacteriota > Raphidiopsis)
Projected from a reference pathway through KEGG orthologs, so not all of it need apply to this organism.
Only part of this genome's gene assignments is listed here.
Class: Metabolism > Amino acid metabolism

[Reactions]
  Links L-Tryptophan and Indolepyruvate. L-Tryptophan + NAD+ + H2O <=> Indolepyruvate + Ammonia + NADH + H+ (R00675, EC 1.4.1.19). Catalysed by tryptophan dehydrogenase: IAR63_11620.
  Indole-3-acetaldehyde => Indole-3-acetate. Indole-3-acetaldehyde + NAD+ + H2O <=> Indole-3-acetate + NADH + H+ (R02678, EC 1.2.1.3). Catalysed by aldehyde dehydrogenase (NAD+): IAR63_08955.
  (Indol-3-yl)acetamide => Indole-3-acetate. (Indol-3-yl)acetamide + H2O <=> Indole-3-acetate + Ammonia (R03096, EC 3.5.1.4). Catalysed by amidase: IAR63_04385.
  2-Oxoadipate => Glutaryl-CoA. 2-Oxoadipate + CoA + NAD+ <=> Glutaryl-CoA + CO2 + NADH + H+ (R01933, EC 1.2.1.-). Catalysed by dihydrolipoyl dehydrogenase: lpdA (IAR63_13795).
  5-Hydroxyindoleacetaldehyde => 5-Hydroxyindoleacetate. 5-Hydroxyindoleacetaldehyde + NAD+ + H2O <=> 5-Hydroxyindoleacetate + H+ + NADH (R04903, EC 1.2.1.3). Catalysed by aldehyde dehydrogenase (NAD+): IAR63_08955.
